# Manes.01G263800 targets

Organism: Manihot esculenta
Source: PlantRegMap
Method: promoter motif matches that lie in conserved elements or pass the FunTFBS conservation filter

Targets with a functional binding site (FunTFBS) (8):
Manes.09G132800, Manes.10G023900, Manes.04G101700, Manes.11G032800, Manes.07G008000, Manes.15G143700, Manes.11G034600, Manes.08G082200

Targets with a motif in a conserved element (42):
Manes.11G057200, Manes.11G131400, Manes.01G044600, Manes.02G102400, Manes.15G020700, Manes.11G063700, Manes.04G108500, Manes.18G055600, Manes.17G001300, Manes.18G021500, Manes.07G106300, Manes.18G048200, Manes.01G147500, Manes.05G188100, Manes.16G127500, Manes.16G087800, Manes.10G073600, Manes.06G127800, Manes.06G128500, Manes.08G108900, Manes.03G173200, Manes.15G053900, Manes.05G013400, Manes.10G133600, Manes.03G128300,
Manes.11G016000, Manes.14G055300, Manes.11G157500, Manes.09G033500, Manes.15G032900, Manes.14G019900, Manes.08G107800, Manes.02G039900, Manes.03G128200, Manes.15G184800, Manes.S093300, Manes.17G067600, Manes.04G138600, Manes.08G045400, Manes.01G122900, Manes.16G027600, Manes.14G146500
